Starch and sucrose metabolism in Selenomonas bovis DSM 23594
Subsystem of AGORA2 Selenomonas bovis DSM 23594, a genome-scale metabolic model of Selenomonas bovis DSM 23594, version 2.01. It holds 20 reactions and 10 genes.

1. 1,4-beta-D-Glucan glucohydrolase (BGLA), EC 3.2.1.21
   cellobiose + H2O => 2 D-glucose  (cytosol)
   Genes: F599_RS0104900

2. beta-glucosidase (methyl-alpha-D-glucoside) (MADGBG), EC 3.2.1.21
   H2O + alpha-Methyl-D-glucoside <=> D-glucose + methanol  (cytosol)
   Genes: F599_RS0104900

3. beta-glucosidase (MBDGBG), EC 3.2.1.21
   H2O + beta-Methylglucoside <=> D-glucose + methanol  (cytosol)
   Genes: F599_RS0104900

4. Maltodextrin glucosidase (dextrin) (DEXTRINASE), EC 3.2.1.20
   Dextrin + 5 H2O => 6 D-glucose  (cytosol)
   Genes: F599_RS0104435

5. beta-fructofuranosidase (FFSD), EC 3.2.1.26
   H2O + Sucrose 6-phosphate => D-Fructose + D-Glucose 6-phosphate  (cytosol)
   Genes: F599_RS0105470

6. glycogen synthase (ADPGlc) (GLCS1), EC 2.4.1.21
   ADP alpha-D-glucoside(2-) => ADP + Glycogen + H+  (cytosol)
   Genes: F599_RS0105035

7. glycogen phosphorylase (GLCP)
   Glycogen + phosphate => D-Glucose 1-phosphate  (cytosol)
   Genes: F599_RS0105045

8. Glucose-1-phosphate cytidylyltransferase (EC 2.7.7.33) (G1PCT)
   CTP + D-Glucose 1-phosphate + H+ <=> CDPglucose + Diphosphate  (cytosol)
   Genes: F599_RS0104005

9. Isomaltose 6-alpha-D-glucanohydrolase (ISOMALT), EC 3.2.1.10
   H2O + Isomaltose, Brachiose => 2 D-glucose  (cytosol)
   Genes: F599_RS0104435

10. maltose-6-phosphate hydrolase (MALT6PH), EC 3.2.1.122
   H2O + Maltose 6-phosphate => D-Glucose 6-phosphate + D-glucose  (cytosol)
   Genes: F599_RS0103615

11. Amylomaltase (maltotriose) (AMALT1), EC 2.4.1.25
   Maltose + maltotriose => D-glucose + Maltotetraose  (cytosol)
   Genes: F599_RS0105030

12. Amylomaltase (maltotetraose) (AMALT2), EC 2.4.1.25
   Maltose + Maltotetraose => D-glucose + maltopentaose  (cytosol)
   Genes: F599_RS0105030

13. Amylomaltase (maltopentaose) (AMALT3), EC 2.4.1.25
   Maltose + maltopentaose => D-glucose + Maltohexaose  (cytosol)
   Genes: F599_RS0105030

14. Amylomaltase (maltohexaose) (AMALT4), EC 2.4.1.25
   Maltose + Maltohexaose => D-glucose + maltoheptaose  (cytosol)
   Genes: F599_RS0105030

15. Maltodextrin glucosidase (maltoheptaose) (MLTG5), EC 3.2.1.1
   H2O + maltoheptaose => D-glucose + Maltohexaose  (cytosol)
   Genes: F599_RS0104435

16. Maltodextrin glucosidase (maltohexaose) (MLTG4), EC 3.2.1.1
   H2O + Maltohexaose => D-glucose + maltopentaose  (cytosol)
   Genes: F599_RS0104435

17. Maltodextrin glucosidase (maltopentaose) (MLTG3), EC 3.2.1.1
   H2O + maltopentaose => D-glucose + Maltotetraose  (cytosol)
   Genes: F599_RS0104435

18. Maltodextrin glucosidase (maltotetraose) (MLTG2), EC 3.2.1.1
   H2O + Maltotetraose => D-glucose + maltotriose  (cytosol)
   Genes: F599_RS0104435

19. Maltodextrin Glucosidase (Maltotriose) (MLTG1), EC 3.2.1.20
   H2O + maltotriose => D-glucose + Maltose  (cytosol)
   Genes: F599_RS0104435

20. Alpha-Glucosidase (MALT), EC 3.2.1.20
   H2O + Maltose => 2 D-glucose  (cytosol)
   Genes: F599_RS0104435 or F599_RS0104700 or F599_RS0107960

Genes: F599_RS0105030, F599_RS0104900, F599_RS0104435, F599_RS0105470, F599_RS0104005, F599_RS0105045, F599_RS0105035, F599_RS0104700, F599_RS0107960, F599_RS0103615